Organism: Phyllostomus discolor. Proteins placed by automatic annotation (unreviewed entries).

Member: 4-hydroxybenzoate polyprenyltransferase (EC 2.5.1.39). Genes: UBIAD1 (A0A6J2LK88)
  menadiol + (2E,6E,10E)-geranylgeranyl diphosphate = menaquinol-4 + diphosphate [RHEA:74083]
  all-trans-decaprenyl diphosphate + 4-hydroxybenzoate = 4-hydroxy-3-(all-trans-decaprenyl)benzoate + diphosphate [RHEA:44564]

Pathway: menaquinone biosynthesis (quinol/quinone metabolism) in Phyllostomus discolor.
